Receptor: FCGR2B
Organism: Sus scrofa

Ligands in cell-cell communication lists:
1. CRP (C-reactive protein): listed by ConnectomeDB2025; inferred from the human pair; PMID 27207525, 33790888
2. FGL2: listed by ConnectomeDB2025; inferred from the human pair; PMID 38902261